# Traes_4BL_9422485B3 targets

Organism: Triticum aestivum
Source: PlantRegMap

Genes with the motif in their promoter (952):
EPlTAEG00000000099, EPlTAEG00000000778, EPlTAEG00000000822, EPlTAEG00000001041, EPlTAEG00000001061, EPlTAEG00000001154, EPlTAEG00000001184, EPlTAEG00000001279, EPlTAEG00000001390, EPlTAEG00000001721, EPlTAEG00000001746, EPlTAEG00000001748, EPlTAEG00000001846, EPlTAEG00000001847, EPlTAEG00000001922, EPlTAEG00000002187, EPlTAEG00000002690, EPlTAEG00000002860, EPlTAEG00000002943, EPlTAEG00000003143, EPlTAEG00000003251, EPlTAEG00000003255, EPlTAEG00000003268, EPlTAEG00000003304, EPlTAEG00000003627,
EPlTAEG00000003648, EPlTAEG00000003655, EPlTAEG00000003750, EPlTAEG00000003813, EPlTAEG00000003995, EPlTAEG00000004113, EPlTAEG00000004125, EPlTAEG00000004221, EPlTAEG00000004234, EPlTAEG00000004398, EPlTAEG00000004603, EPlTAEG00000004631, EPlTAEG00000004975, EPlTAEG00000005172, EPlTAEG00000005207, EPlTAEG00000005237, EPlTAEG00000005393, EPlTAEG00000005434, EPlTAEG00000005488, EPlTAEG00000005673, EPlTAEG00000005959, EPlTAEG00000006356, EPlTAEG00000006417, EPlTAEG00000006529, EPlTAEG00000006628,
EPlTAEG00000006635, EPlTAEG00000006762, EPlTAEG00000006989, EPlTAEG00000007186, EPlTAEG00000007289, EPlTAEG00000007439, EPlTAEG00000007485, EPlTAEG00000007686, EPlTAEG00000007808, EPlTAEG00000007847, EPlTAEG00000008182, EPlTAEG00000008542, EPlTAEG00000008719, EPlTAEG00000008780, EPlTAEG00000008807, EPlTAEG00000008944, EPlTAEG00000009047, EPlTAEG00000009225, EPlTAEG00000009269, EPlTAEG00000009388, EPlTAEG00000009403, EPlTAEG00000009430, EPlTAEG00000009503, EPlTAEG00000009507, EPlTAEG00000009537,
EPlTAEG00000009576, TRAES3BF002700060CFD_g, TRAES3BF008800190CFD_g, TRAES3BF010200070CFD_g, TRAES3BF013700030CFD_g, TRAES3BF015700080CFD_g, TRAES3BF015800010CFD_g, TRAES3BF016200040CFD_g, TRAES3BF016200070CFD_g, TRAES3BF019000240CFD_g, TRAES3BF019200010CFD_g, TRAES3BF021000040CFD_g, TRAES3BF022400040CFD_g, TRAES3BF024700010CFD_g, TRAES3BF029100020CFD_g, TRAES3BF029400050CFD_g, TRAES3BF030000010CFD_g, TRAES3BF032400100CFD_TG, TRAES3BF032400140CFD_TG, TRAES3BF032700160CFD_g, TRAES3BF033900070CFD_g, TRAES3BF035300100CFD_g, TRAES3BF035700060CFD_g, TRAES3BF038400040CFD_TG, TRAES3BF040500010CFD_TG,
TRAES3BF040600010CFD_ncg, TRAES3BF040600030CFD_ncg, TRAES3BF040600040CFD_ncg, TRAES3BF040600050CFD_ncg, TRAES3BF040600060CFD_ncg, TRAES3BF043700270CFD_g, TRAES3BF044200040CFD_g, TRAES3BF048800030CFD_g, TRAES3BF048800060CFD_g, TRAES3BF051600070CFD_g, TRAES3BF052300070CFD_g, TRAES3BF052700060CFD_g, TRAES3BF053100240CFD_g, TRAES3BF057300010CFD_g, TRAES3BF057600010CFD_g, TRAES3BF057600030CFD_g, TRAES3BF057800020CFD_g, TRAES3BF060000110CFD_g, TRAES3BF060500300CFD_g, TRAES3BF061600100CFD_g, TRAES3BF061800020CFD_g, TRAES3BF064800160CFD_g, TRAES3BF066400010CFD_g, TRAES3BF068500010CFD_g, TRAES3BF068600030CFD_g,
TRAES3BF069100010CFD_NCG, TRAES3BF072600070CFD_g, TRAES3BF073300090CFD_g, TRAES3BF073300160CFD_g, TRAES3BF073300190CFD_g, TRAES3BF073500020CFD_g, TRAES3BF076300020CFD_g, TRAES3BF081500060CFD_g, TRAES3BF082100140CFD_g, TRAES3BF090000010CFD_g, TRAES3BF093300040CFD_g, TRAES3BF097300050CFD_g, TRAES3BF098800050CFD_g, TRAES3BF100900010CFD_TG, TRAES3BF103500010CFD_TG, TRAES3BF113200180CFD_g, TRAES3BF114700020CFD_g, TRAES3BF115000190CFD_g, TRAES3BF115400060CFD_g, TRAES3BF116100020CFD_g, TRAES3BF127300010CFD_g, TRAES3BF127900040CFD_g, TRAES3BF136000020CFD_g, TRAES3BF136100030CFD_g, TRAES3BF144700110CFD_g,
TRAES3BF146700050CFD_g, TRAES3BF153400010CFD_g, TRAES3BF153400020CFD_g, TRAES3BF173100080CFD_NCG, TRAES3BF274800010CFD_TG, TRAES3BF275200010CFD_TG, TRAES3BF275200040CFD_g, Traes_1AL_2BCECD5F2, Traes_1AL_2EC583AC9, Traes_1AL_32B5F333B, Traes_1AL_53C9AADB4, Traes_1AL_5CCB6392C, Traes_1AL_629D67563, Traes_1AL_63A09CA16, Traes_1AL_655CC891E, Traes_1AL_7DDB6D362, Traes_1AL_8E5FC342D, Traes_1AL_91299CB97, Traes_1AL_95111FAAC, Traes_1AL_9D6B86169, Traes_1AL_A567A1EB5, Traes_1AL_B1B5EA42D, Traes_1AL_B77FFBAFC, Traes_1AL_BA83A9010, Traes_1AL_C33421191,
Traes_1AL_C4A651390, Traes_1AS_00BD72553, Traes_1AS_20BE4803A, Traes_1AS_2E56B42E3, Traes_1AS_36AF74187, Traes_1AS_37424AFD6, Traes_1AS_393C3A919, Traes_1AS_5934AA6C7, Traes_1AS_5C54654DC, Traes_1AS_7BFBBDCE6, Traes_1AS_9A3640C51, Traes_1AS_AAC8F7A54, Traes_1AS_CD57D000A, Traes_1AS_D7D6A7944, Traes_1AS_E1F4B540B, Traes_1BL_04EFBAECF, Traes_1BL_31E5DDE48, Traes_1BL_405FE0DBA, Traes_1BL_43E8F382A, Traes_1BL_587D15E0E, Traes_1BL_6977F09C51, Traes_1BL_6D6D28F21, Traes_1BL_767DB8729, Traes_1BL_770224F66, Traes_1BL_7A584FBE4,
Traes_1BL_7C7380133, Traes_1BL_8028DEB2B, Traes_1BL_9AECAC1F1, Traes_1BL_AC15065FA, Traes_1BL_ACD20249A, Traes_1BL_B6D397967, Traes_1BL_C0641E11A, Traes_1BL_D2AEF1364, Traes_1BL_D2EDF576B, Traes_1BL_E21FFD5DB, Traes_1BL_E3A8A2AFA, Traes_1BS_0201F2E08, Traes_1BS_0CE406646, Traes_1BS_1514DE4E9, Traes_1BS_41E5F1990, Traes_1BS_467F4B4C8, Traes_1BS_5615CA520, Traes_1BS_59E9E5341, Traes_1BS_6FEB6D656, Traes_1BS_81F7DAE3E, Traes_1BS_9A34BCF53, Traes_1BS_A1DBE39EC, Traes_1BS_AC15065FA, Traes_1BS_BB865E27A, Traes_1BS_C5076EA00,
Traes_1BS_D4E9A5C57, Traes_1BS_F42414E18, Traes_1DL_2DA4460BA, Traes_1DL_34364ABFE, Traes_1DL_456DEE494, Traes_1DL_4E7340D9B, Traes_1DL_79F03E5E0, Traes_1DL_7FD0CFEC7, Traes_1DL_81B47A89A, Traes_1DL_8B6479A98, Traes_1DL_AC15065FA, Traes_1DL_ACAEB6E49, Traes_1DL_CBDA5AF2C, Traes_1DL_DD6CFF0F3, Traes_1DL_DDBE5CFA9, Traes_1DL_E9432F054, Traes_1DL_FB0D5284C, Traes_1DL_FD9D52784, Traes_1DS_002A822ED, Traes_1DS_01DA0A78C, Traes_1DS_1A966E69F, Traes_1DS_23F30242D, Traes_1DS_4D05A6D4B, Traes_1DS_4F51F6DFA, Traes_1DS_55E91A134,
Traes_1DS_68EAE1B35, Traes_1DS_7CE0DF4B4, Traes_1DS_80EB298C9, Traes_1DS_8BF71428D, Traes_1DS_9269DECDD, Traes_1DS_9BDDA8B07, Traes_1DS_AAA7B8951, Traes_1DS_AC15065FA1, Traes_1DS_F2201D794, Traes_1DS_F2D6A9A11, Traes_1DS_FA545CED7, Traes_2AL_0104351C8, Traes_2AL_0AD813992, Traes_2AL_20BC426B9, Traes_2AL_2F9F6DB1A, Traes_2AL_3400E455F, Traes_2AL_35D2651CA, Traes_2AL_406677506, Traes_2AL_4AA0D0B9C, Traes_2AL_510FE3192, Traes_2AL_55644CC39, Traes_2AL_57DBE964F, Traes_2AL_59F50637F, Traes_2AL_5E24D615B, Traes_2AL_5EE86C5BC,
Traes_2AL_6718A7B9C, Traes_2AL_6CE5CA3A5, Traes_2AL_87F8AD984, Traes_2AL_88412A752, Traes_2AL_8A7050D28, Traes_2AL_8EBCC15B6, Traes_2AL_910204334, Traes_2AL_9B15EE9C8, Traes_2AL_A1D5C3D71, Traes_2AL_A634C94CA, Traes_2AL_B606DD67E, Traes_2AL_C6A7E80F4, Traes_2AL_C6F2FA817, Traes_2AL_DB39E5DF0, Traes_2AL_EDE17A359, Traes_2AS_12C456936, Traes_2AS_2AB795B42, Traes_2AS_33A368576, Traes_2AS_362BBDD74, Traes_2AS_37CF96C4E, Traes_2AS_57C9CAC3C, Traes_2AS_59AB40C70, Traes_2AS_5D4814B59, Traes_2AS_6752A8168, Traes_2AS_7BD3963BD,
Traes_2AS_7D57EF30C, Traes_2AS_82E3A46B8, Traes_2AS_9DF2DDECC, Traes_2AS_A3B1F8149, Traes_2AS_C8E6C5436, Traes_2AS_D35AE12B6, Traes_2AS_D61611BDC, Traes_2AS_E54F88047, Traes_2AS_F283AC2C3, Traes_2AS_F3111846D2, Traes_2BL_025BB7A01, Traes_2BL_05D7B567B, Traes_2BL_10675DDF0, Traes_2BL_181134445, Traes_2BL_230A3A2D0, Traes_2BL_23F1C8743, Traes_2BL_2C396C4A6, Traes_2BL_3E5BB539F, Traes_2BL_406D6F376, Traes_2BL_453EDDB30, Traes_2BL_4DD0E6E3D, Traes_2BL_552B2D5A0, Traes_2BL_65E8EEB2F, Traes_2BL_692BF6383, Traes_2BL_6A1CBAB60,
Traes_2BL_831F76FBB, Traes_2BL_831F76FBB1, Traes_2BL_915C60B6E, Traes_2BL_928B24961, Traes_2BL_94E2CEC46, Traes_2BL_9F90BEAFE, Traes_2BL_A115DFB91, Traes_2BL_AE75D6172, Traes_2BL_C3F8D6C9E, Traes_2BL_C963272C8, Traes_2BL_CC0520258, Traes_2BL_CCE8A9757, Traes_2BL_D80441793, Traes_2BL_E3D7C17C2, Traes_2BL_ECAED9384, Traes_2BL_F3563FFB1, Traes_2BL_FDEA6E1DB, Traes_2BS_03D71F364, Traes_2BS_046E98640, Traes_2BS_047CB59B6, Traes_2BS_062A02BD1, Traes_2BS_07A68CB54, Traes_2BS_07D928C3B, Traes_2BS_0EFFAAE28, Traes_2BS_15AC2F90A,
Traes_2BS_18ED569DB, Traes_2BS_1B0F27580, Traes_2BS_2244C64CC, Traes_2BS_23097C174, Traes_2BS_383AA98EF, Traes_2BS_42FC8D527, Traes_2BS_45831B622, Traes_2BS_51A5E656A, Traes_2BS_5C64FC44A, Traes_2BS_5DAE613CE, Traes_2BS_62A407EAB, Traes_2BS_78AFC31F4, Traes_2BS_7B8B83C30, Traes_2BS_8DACFC88D, Traes_2BS_968FEA08B, Traes_2BS_97A28967A, Traes_2BS_9D472D49F, Traes_2BS_A715165B0, Traes_2BS_AC15065FA, Traes_2BS_B2C445509, Traes_2BS_BA0611DC9, Traes_2BS_C147A862A, Traes_2BS_D003930AA, Traes_2BS_D007D6598, Traes_2BS_D02FBEFB5,
Traes_2BS_D7601610D, Traes_2BS_D8674BBA9, Traes_2BS_F118753CB, Traes_2BS_FA2CF1A0A, Traes_2BS_FC7AD3645, Traes_2BS_FF8887BE5, Traes_2DL_039832D76, Traes_2DL_0454E5C6F, Traes_2DL_0CDA840F1, Traes_2DL_1251116E4, Traes_2DL_1FF716E43, Traes_2DL_2249C5E82, Traes_2DL_241A3366C, Traes_2DL_25A725EB9, Traes_2DL_3952AC8A2, Traes_2DL_3961BD2ED, Traes_2DL_408668695, Traes_2DL_553EBAF83, Traes_2DL_5721F3D6F, Traes_2DL_57DC25797, Traes_2DL_5A6F6C7A8, Traes_2DL_5F9D707F2, Traes_2DL_61B76A8BD, Traes_2DL_72D1A8F7D, Traes_2DL_7746D7828,
Traes_2DL_7894656ED, Traes_2DL_7E2FF7CF9, Traes_2DL_93976C033, Traes_2DL_94F3DAAE6, Traes_2DL_9C21F2843, Traes_2DL_9FC1C1CD8, Traes_2DL_A2092E8B2, Traes_2DL_A6BCA8DF2, Traes_2DL_AC15065FA, Traes_2DL_B4DC7AC07, Traes_2DL_E30E43688, Traes_2DL_E839F95FF, Traes_2DL_EDDB62AF2, Traes_2DL_F2D868473, Traes_2DS_032B64A46, Traes_2DS_0CA4C0B21, Traes_2DS_0EB3B8C4E, Traes_2DS_1208A147B, Traes_2DS_15F511161, Traes_2DS_2C70700F0, Traes_2DS_5B00410CD, Traes_2DS_5D0D6CE9A, Traes_2DS_602EF9AB1, Traes_2DS_61594D3E9, Traes_2DS_63426A89F,
Traes_2DS_6F02D3669, Traes_2DS_97594E209, Traes_2DS_9D4521586, Traes_2DS_B4CF95D75, Traes_2DS_BF667F6B0, Traes_2DS_C1B756730, Traes_2DS_C9635AFF7, Traes_2DS_D06AB4DDB, Traes_2DS_DE3EC7713, Traes_2DS_E695A9776, Traes_2DS_E9D9FB9AC, Traes_2DS_F48F4CA0F, Traes_2DS_FD374188B, Traes_3AL_078057859, Traes_3AL_152A7186A, Traes_3AL_264D266AF, Traes_3AL_2A63B7984, Traes_3AL_2B3C8DD9E, Traes_3AL_34C7DDDA8, Traes_3AL_49053EAF7, Traes_3AL_67BEA8DDA, Traes_3AL_7741152E8, Traes_3AL_8017A2CFD, Traes_3AL_8038B4F5F, Traes_3AL_84D88D616,
Traes_3AL_8B763119A, Traes_3AL_963CA947E, Traes_3AL_A8B1CC357, Traes_3AL_A9225D73E, Traes_3AL_AC15065FA1, Traes_3AL_ADEEAF36F, Traes_3AL_AE9F23275, Traes_3AL_C329B2A59, Traes_3AL_C9CEC2D02, Traes_3AL_CE9210388, Traes_3AL_E5520535A, Traes_3AL_F30BA43C2, Traes_3AL_F4BD0F14E, Traes_3AL_F94E07A9D, Traes_3AS_0C9E82A3C, Traes_3AS_15904F4A4, Traes_3AS_64F13ED6A, Traes_3AS_FDFE9B523, Traes_3B_38DF1C47D, Traes_3B_417C305B3, Traes_3B_7751E8867, Traes_3B_7DB905F3C, Traes_3B_94DDA8565, Traes_3B_990298FF5, Traes_3B_9C81994291,
Traes_3B_D5FDB3EA4, Traes_3B_F93FBA64A, Traes_3DL_09F207FC9, Traes_3DL_19646E7EC, Traes_3DL_19647B66A, Traes_3DL_1FDE5976C, Traes_3DL_369D8E3AC, Traes_3DL_3C372F891, Traes_3DL_4E6EA6F5B, Traes_3DL_543D05E09, Traes_3DL_55851D870, Traes_3DL_76A92F4FD, Traes_3DL_77C9758E8, Traes_3DL_8733314A9, Traes_3DL_A3A620AEC, Traes_3DL_AAEF31BEC, Traes_3DL_B43BEF005, Traes_3DL_B781DEF97, Traes_3DL_B89CE4B95, Traes_3DL_C13508A45, Traes_3DL_C64C3D420, Traes_3DL_D2D3D7045, Traes_3DL_D7B41386D, Traes_3DS_343A3FF6A, Traes_3DS_41BFC7115,
Traes_3DS_711704336, Traes_3DS_7C6C0C970, Traes_3DS_8B5475ACE, Traes_3DS_909E445F1, Traes_3DS_B9D568817, Traes_3DS_E8558B337, Traes_3DS_FFCC9EC74, Traes_4AL_017BD682A, Traes_4AL_0A744A865, Traes_4AL_2257954B9, Traes_4AL_269FD7A9A, Traes_4AL_28D5BD3CA, Traes_4AL_28D5BD3CA1, Traes_4AL_52B53A5D2, Traes_4AL_5BE50F62D, Traes_4AL_79B47AF61, Traes_4AL_9B119EF2B, Traes_4AL_A5E7EC1A3, Traes_4AL_AC15065FA, Traes_4AL_B02A50C63, Traes_4AL_C863DCEDC, Traes_4AL_D026163B1, Traes_4AL_D05736670, Traes_4AL_D18DE013B1, Traes_4AL_DBD9D0B14,
Traes_4AL_DE5B25940, Traes_4AL_DE6A7FB56, Traes_4AL_F116A349B, Traes_4AL_F1B8E4D92, Traes_4AL_FF44990BE, Traes_4AL_FFF29DF6B, Traes_4AS_0C9E82A3C, Traes_4AS_180C6CA48, Traes_4AS_3A0BFEDF9, Traes_4AS_3BF02DA54, Traes_4AS_3F52A0C951, Traes_4AS_46D587139, Traes_4AS_477F821FF, Traes_4AS_59EF3B3A2, Traes_4AS_5CAA94795, Traes_4AS_85B580603, Traes_4AS_8F8B908D3, Traes_4AS_9D6002759, Traes_4AS_A2EBBF6BC, Traes_4AS_AC15065FA, Traes_4AS_C5EDC65CD, Traes_4AS_D1FD82A44, Traes_4AS_D533B306B, Traes_4AS_FA7FADC1A, Traes_4BL_0F8D63879,
Traes_4BL_1A6408F51, Traes_4BL_1D9E2AC36, Traes_4BL_2D489C711, Traes_4BL_2FE8B04A3, Traes_4BL_31B72C99A, Traes_4BL_32D8155C6, Traes_4BL_3A48D0D84, Traes_4BL_3D73765CE, Traes_4BL_401D6012A, Traes_4BL_45EEA5E2E, Traes_4BL_6B601836D, Traes_4BL_6B6CD65E5, Traes_4BL_6EDBB5BEB, Traes_4BL_77C1A9AA5, Traes_4BL_83F647CBE, Traes_4BL_8AA727112, Traes_4BL_985CBED5D, Traes_4BL_9B7AEF053, Traes_4BL_A5BEACB11, Traes_4BL_AC15065FA, Traes_4BL_BAD655381, Traes_4BL_C4F01C9AB, Traes_4BL_C5C364B65, Traes_4BL_CC3E282A71, Traes_4BL_D059936E3,
Traes_4BL_D059936E31, Traes_4BL_D0805C852, Traes_4BL_E186EF346, Traes_4BL_E1DF1CCC3, Traes_4BL_F007DD916, Traes_4BS_0063457D6, Traes_4BS_02DD61E38, Traes_4BS_0670DBC88, Traes_4BS_0EFD1120D, Traes_4BS_16D0894FB, Traes_4BS_1801EEDFC, Traes_4BS_193C5F22C, Traes_4BS_343294ECD, Traes_4BS_43A032806, Traes_4BS_4B2DCCD4B, Traes_4BS_52E8A2788, Traes_4BS_614DD0251, Traes_4BS_6F7537312, Traes_4BS_73877C61B, Traes_4BS_9716D1CA3, Traes_4BS_994BC287F, Traes_4BS_AC15065FA, Traes_4BS_B450D4FEA, Traes_4BS_B5D6A6603, Traes_4BS_BB2611662,
Traes_4BS_D2E88E844, Traes_4BS_EC4491116, Traes_4DL_0A609D263, Traes_4DL_1C0D18A5B, Traes_4DL_1F19B7411, Traes_4DL_22B6EA0A1, Traes_4DL_3BD6C6CF9, Traes_4DL_4A5E87D71, Traes_4DL_558B56820, Traes_4DL_560FD0832, Traes_4DL_5BBB45AF3, Traes_4DL_5EAE4C7E1, Traes_4DL_620C2D713, Traes_4DL_639519DF3, Traes_4DL_6A67C88DE, Traes_4DL_6B9EA6B57, Traes_4DL_6E268074D, Traes_4DL_8B3A637CF, Traes_4DL_9088D65D1, Traes_4DL_9F92DF06F, Traes_4DL_A393B5955, Traes_4DL_B3E978E9F, Traes_4DL_BC3008B1E, Traes_4DL_BC49257FE, Traes_4DL_BD352CF07,
Traes_4DL_C9B1CD2AE, Traes_4DL_CA11AD96B, Traes_4DL_CF7C86CD1, Traes_4DL_D0F3E9568, Traes_4DL_F6BFBB9D9, Traes_4DS_07F394006, Traes_4DS_093697936, Traes_4DS_19FA8C087, Traes_4DS_3ED657785, Traes_4DS_51AD22B85, Traes_4DS_7080C8822, Traes_4DS_761A9B06A, Traes_4DS_947B44019, Traes_4DS_A720A8C15, Traes_4DS_BE6DE602E, Traes_4DS_C3EBE1CBB, Traes_4DS_EB00CB9D2, Traes_4DS_F9FE13054, Traes_5AL_0B743B40E, Traes_5AL_1A119E73D, Traes_5AL_1C1842EF9, Traes_5AL_1D3AFFC37, Traes_5AL_1DB1259A9, Traes_5AL_288D3A2F4, Traes_5AL_2E22D663D,
Traes_5AL_2E3C24252, Traes_5AL_32B5C730F, Traes_5AL_59A8F0CBD, Traes_5AL_8282D7D5A, Traes_5AL_944583D3E, Traes_5AL_98F9D082A, Traes_5AL_9D1112823, Traes_5AL_A0B0FB072, Traes_5AL_B77340601, Traes_5AL_BB337DCA4, Traes_5AL_C0A407A93, Traes_5AL_CACAABF11, Traes_5AL_CB0F2D278, Traes_5AL_CD9481C81, Traes_5AL_D2EE9CAC1, Traes_5AL_E1CC73A36, Traes_5AL_E2A2D609E, Traes_5AL_FE44E594E, Traes_5AS_04CAD6BB2, Traes_5AS_10662F7F6, Traes_5AS_2FE61BFEC, Traes_5AS_367118DBB, Traes_5AS_4D17CFC07, Traes_5AS_62D64FFE8, Traes_5AS_77F3BBB4B,
Traes_5AS_A704361CF, Traes_5BL_0013BC424, Traes_5BL_0073D0550, Traes_5BL_0E4378FA1, Traes_5BL_1F38B9D05, Traes_5BL_28A843E27, Traes_5BL_2994AAF19, Traes_5BL_2A5944502, Traes_5BL_2D50EC294, Traes_5BL_38D5C4BE1, Traes_5BL_3C4ECAB6D, Traes_5BL_3F49EA442, Traes_5BL_402FB4A3F, Traes_5BL_41CB33323, Traes_5BL_44C3E1DBE, Traes_5BL_44DB2B3BA, Traes_5BL_4E18D2CA5, Traes_5BL_502BC7800, Traes_5BL_573ABF1D7, Traes_5BL_58102DFDC, Traes_5BL_589C45EF6, Traes_5BL_657BF1497, Traes_5BL_68F8D5FF1, Traes_5BL_692FEF87A, Traes_5BL_6E4024365,
Traes_5BL_6F997D8DC, Traes_5BL_732689AE4, Traes_5BL_88E594FCF, Traes_5BL_9316FBA2C, Traes_5BL_976872803, Traes_5BL_AC15065FA, Traes_5BL_AD9944DCC, Traes_5BL_BBFA6D506, Traes_5BL_CCFB68EEE, Traes_5BL_CE4B7B947, Traes_5BL_D27214492, Traes_5BL_DD6A856A7, Traes_5BL_E60B4121F, Traes_5BL_EC006AD0C, Traes_5BL_EC68EE55C, Traes_5BL_EF31B70B6, Traes_5BL_F7FF5F98C, Traes_5BL_FF768E8AD, Traes_5BS_0677DFDCD, Traes_5BS_080ED523C, Traes_5BS_0CFE2E495, Traes_5BS_3F4BB1BB4, Traes_5BS_45E19A65C, Traes_5BS_475966C01, Traes_5BS_530BD50C3,
Traes_5BS_6B6314FF4, Traes_5BS_710D95AB5, Traes_5BS_79E344D0F, Traes_5BS_7FD85C8EB, Traes_5BS_904E61885, Traes_5BS_A37589BD1, Traes_5BS_B2CE7A3DE, Traes_5BS_B2CE7A3DE1, Traes_5BS_C1A527B70, Traes_5BS_CD57D000A, Traes_5DL_017093C79, Traes_5DL_0E8610152, Traes_5DL_1697292B5, Traes_5DL_1898E18AF, Traes_5DL_1C6A8C773, Traes_5DL_2D0D83A55, Traes_5DL_2D156E093, Traes_5DL_36274FF93, Traes_5DL_5DC0E1715, Traes_5DL_5F223C713, Traes_5DL_6BF85DB4D, Traes_5DL_6F0A62EBC, Traes_5DL_75912CDD6, Traes_5DL_7B9FFCCD6, Traes_5DL_801291D6C,
Traes_5DL_8547B9A26, Traes_5DL_90B7CA1C4, Traes_5DL_94D8272E1, Traes_5DL_96CF2E239, Traes_5DL_9D414CDED, Traes_5DL_A00D602EC, Traes_5DL_A69B2A034, Traes_5DL_A72C6A08E, Traes_5DL_AC15065FA, Traes_5DL_AC7C885A0, Traes_5DL_B0E5170D4, Traes_5DL_B1E2378F2, Traes_5DL_BA58FDAD6, Traes_5DL_C48FC795E, Traes_5DL_EC0A8E029, Traes_5DS_06C73D719, Traes_5DS_24F67158D, Traes_5DS_3F0A00B56, Traes_5DS_818C09355, Traes_5DS_89806C25D, Traes_5DS_8D9B4DE61, Traes_5DS_8DB03B7DA, Traes_5DS_8FC433961, Traes_5DS_918947860, Traes_5DS_D8B7D2198,
Traes_5DS_F6BB85410, Traes_5DS_F8CC90F44, Traes_6AL_02A36B4FC, Traes_6AL_04E62B183, Traes_6AL_1335D2988, Traes_6AL_149A16A84, Traes_6AL_188BA83C8, Traes_6AL_2017727C4, Traes_6AL_20C17D776, Traes_6AL_27BE676B0, Traes_6AL_2CA7515B31, Traes_6AL_56F93B2D7, Traes_6AL_5E348F7AB, Traes_6AL_7B562D11A, Traes_6AL_7DA66F027, Traes_6AL_8F3214B28, Traes_6AL_90F536498, Traes_6AL_93E30EF31, Traes_6AL_C6FD86089, Traes_6AL_CCB16DE7E, Traes_6AL_D76E4743E, Traes_6AL_DF6863EF7, Traes_6AL_E0366A1DA, Traes_6AL_E0ED0DE45, Traes_6AL_FCF2BA48D,
Traes_6AS_03C74D122, Traes_6AS_1BCEA0268, Traes_6AS_1FFFE0120, Traes_6AS_5B857E12F, Traes_6AS_626388FA8, Traes_6AS_7A6647A80, Traes_6AS_AC15065FA, Traes_6AS_D000E8364, Traes_6AS_D2C4B6408, Traes_6AS_EB8BA8FE2, Traes_6AS_F17079E76, Traes_6AS_F46979266, Traes_6AS_F47C7B79C, Traes_6BL_005314A5D, Traes_6BL_0DE7A367C, Traes_6BL_1921CEF1C, Traes_6BL_2B5EDFF05, Traes_6BL_460F4D4A6, Traes_6BL_5846149CE, Traes_6BL_6AC5AB750, Traes_6BL_72B902318, Traes_6BL_8093EA50C, Traes_6BL_9ACEC1711, Traes_6BL_AC15065FA, Traes_6BL_CE61B9510,
Traes_6BS_6D2A626DE, Traes_6BS_6ED53953A, Traes_6BS_6EEFC243D, Traes_6BS_714439F7F, Traes_6BS_AADBB87EB, Traes_6BS_AC15065FA, Traes_6BS_F5F3DB535, Traes_6BS_FFAD6AAFB, Traes_6DL_04EAF750D, Traes_6DL_0FF72D765, Traes_6DL_14AD5D141, Traes_6DL_16071DC07, Traes_6DL_1EF7D8E56, Traes_6DL_28E2300D6, Traes_6DL_39DD97C05, Traes_6DL_3ED45AC7F, Traes_6DL_5F7D8CF66, Traes_6DL_686ED046D, Traes_6DL_6DE8457CF, Traes_6DL_7395B11E81, Traes_6DL_766059215, Traes_6DL_77ACE1279, Traes_6DL_839F38473, Traes_6DL_972466D2A, Traes_6DL_AA95B2246,
Traes_6DL_B117F7AC4, Traes_6DL_BB23C8EDB, Traes_6DS_2D797E3ED, Traes_6DS_3ABDAEE6E, Traes_6DS_4B3615E5F, Traes_6DS_5B092D231, Traes_6DS_8CD23E769, Traes_6DS_A661059E7, Traes_6DS_D37F9D4C7, Traes_6DS_D6EEC8931, Traes_6DS_D79C7F79E, Traes_6DS_D82A14413, Traes_6DS_DC8161635, Traes_6DS_E40C08883, Traes_6DS_EDAFC791D1, Traes_7AL_043F7AE3F, Traes_7AL_060F5996C, Traes_7AL_1647D268B, Traes_7AL_1B5682617, Traes_7AL_2190E63ED, Traes_7AL_28EBEFB2F, Traes_7AL_3F55C2BB5, Traes_7AL_3F7E736EB, Traes_7AL_442651CAF, Traes_7AL_711786A25,
Traes_7AL_82AF58D4C, Traes_7AL_8354C26D1, Traes_7AL_9973DB751, Traes_7AL_A343EC774, Traes_7AL_AC15065FA, Traes_7AS_0A3433820, Traes_7AS_18504BF87, Traes_7AS_1E95B194E, Traes_7AS_26CAC27FF, Traes_7AS_53CAFB43A, Traes_7AS_63A586587, Traes_7AS_67141D539, Traes_7AS_766146E70, Traes_7AS_81B583825, Traes_7AS_8B597524D, Traes_7AS_BCC02983E, Traes_7AS_D3DD2F966, Traes_7AS_DE1248005, Traes_7AS_DE6CCDDDD, Traes_7AS_E5659F6DC, Traes_7AS_FFB7CAFC3, Traes_7BL_0697EDEDF, Traes_7BL_1B5ED790E, Traes_7BL_299C69965, Traes_7BL_33E2F0E71,
Traes_7BL_3908B177B, Traes_7BL_4368FF3EC, Traes_7BL_8385C2D3A, Traes_7BL_A42D6C984, Traes_7BL_ACCC05746, Traes_7BL_D07B63600, Traes_7BL_D54DCF8B6, Traes_7BL_E2E7AA383, Traes_7BL_E7D836622, Traes_7BL_FDEF21B1D, Traes_7BS_165AAC97C, Traes_7BS_30F070958, Traes_7BS_6606D4150, Traes_7BS_6A3290A89, Traes_7BS_721120525, Traes_7BS_BCFD2D21A, Traes_7BS_BE0F900B7, Traes_7BS_C04CCA52A, Traes_7BS_D28CCE3B8, Traes_7BS_D95A42867, Traes_7BS_DAF8806A2, Traes_7BS_F8389FAF6, Traes_7DL_1DF94E957, Traes_7DL_32896F263, Traes_7DL_3A5E835C3,
Traes_7DL_3EECFACC5, Traes_7DL_5B9513EED, Traes_7DL_5CD87C9B8, Traes_7DL_5F02ABE68, Traes_7DL_6D8026529, Traes_7DL_9E0C74527, Traes_7DL_B42B34057, Traes_7DL_B7D5076F6, Traes_7DL_B994066FA, Traes_7DL_C987B8058, Traes_7DL_DC93F93CD, Traes_7DL_E5E646E96, Traes_7DS_23AF55172, Traes_7DS_23F254D5D, Traes_7DS_2737286F4, Traes_7DS_342F25C32, Traes_7DS_619769289, Traes_7DS_6A6783C9A, Traes_7DS_70A79739F, Traes_7DS_7B3EBF6F6, Traes_7DS_8B5CDE699, Traes_7DS_93F9ED9BE, Traes_7DS_AC15065FA, Traes_7DS_B0410770C, Traes_7DS_BFFC94789,
Traes_7DS_C916B1F85, Traes_7DS_E82F0FAE3
